Organism: Allium sativum
Source: MapMan bin assignment (PLAZA 5.0)

Component NDUFA1 (2):
Asa7G07122, Asa7G06224

Component NDUFA13 (1):
Asa6G01195

Component NDUFA2 (1):
Asa2G04176

Component NDUFA5 (5):
Asa0G01724, Asa7G00242, Asa7G00243, Asa7G01308, Asa8G00817

Component NDUFA6 (2):
Asa1G03484, Asa4G04577

Component NDUFA7 (2):
Asa2G01364, Asa4G01867

Component NDUFA8 (4):
Asa3G01496 Asa1G02862 Asa1G02865 Asa1G02866

Component NDUFA9 (2):
Asa0G04094, Asa3G02047

Component NDUFA12 (1):
Asa6G05520

MapMan bin: Cellular respiration > oxidative phosphorylation > NADH dehydrogenase complex > non-core modules > alpha subcomplex
Identifier: 2.4.1.4.1
Parent bin: Cellular respiration > oxidative phosphorylation > NADH dehydrogenase complex > non-core modules
Child terms with annotated genes: Cellular respiration > oxidative phosphorylation > NADH dehydrogenase complex > non-core modules > alpha subcomplex > component NDUFA1 (2); Cellular respiration > oxidative phosphorylation > NADH dehydrogenase complex > non-core modules > alpha subcomplex > component NDUFA13 (1); Cellular respiration > oxidative phosphorylation > NADH dehydrogenase complex > non-core modules > alpha subcomplex > component NDUFA2 (1); Cellular respiration > oxidative phosphorylation > NADH dehydrogenase complex > non-core modules > alpha subcomplex > component NDUFA5 (5); Cellular respiration > oxidative phosphorylation > NADH dehydrogenase complex > non-core modules > alpha subcomplex > component NDUFA6 (2); Cellular respiration > oxidative phosphorylation > NADH dehydrogenase complex > non-core modules > alpha subcomplex > component NDUFA7 (2); Cellular respiration > oxidative phosphorylation > NADH dehydrogenase complex > non-core modules > alpha subcomplex > component NDUFA8 (4); Cellular respiration > oxidative phosphorylation > NADH dehydrogenase complex > non-core modules > alpha subcomplex > component NDUFA9 (2); Cellular respiration > oxidative phosphorylation > NADH dehydrogenase complex > non-core modules > alpha subcomplex > component NDUFA12 (1)
